Organism: Beta vulgaris subsp. vulgaris
Source: MapMan bin assignment (MapMan store resource 534)

Genes assigned to this bin (1):
- bv_007050_uogk

MapMan bin: Polyamine metabolism > polyamine degradation > FAD-dependent polyamine oxidase activities > polyamine oxidase (PAO5)
Identifier: 8.5.2.3
Parent bin: Polyamine metabolism > polyamine degradation > FAD-dependent polyamine oxidase activities
